Other types of O-glycan biosynthesis - Salvia miltiorrhiza (redroot sage)
KEGG pathway smil00514
Organism: Salvia miltiorrhiza (redroot sage) (Eukaryotes > Plants > Eudicots > Mint family)
Projected from a reference pathway through KEGG orthologs, so not all of it need apply to this organism.
Only part of this genome's gene assignments is listed here.
Class: Metabolism > Glycan biosynthesis and metabolism

## Reactions
GDP-L-fucose + [Protein]-L-serine <=> GDP + G13052 (R09295, EC 2.4.1.221). Catalysed by peptide-O-fucosyltransferase: 130990229.

## Other genes on the map
130992324: peptidyl serine alpha-galactosyltransferase [K20781; EC 2.4.1.-]
131005387: arabinosyltransferase RRA3-like isoform X1 [K20783; EC 2.4.2.-]
131014892: arabinosyltransferase [K20784; EC 2.4.2.-]
